Clusters of the STRING functional association network
Organism: Streptomyces seoulensis

Mixed, incl. Polysaccharide transport, and Haloacid dehalogenase-like hydrolase: D0Z67_18110, D0Z67_18105, D0Z67_18100, D0Z67_18095, D0Z67_18090, D0Z67_18085
Isoprenoid biosynthetic process, and Sesquiterpenoid and triterpenoid biosynthesis: D0Z67_28165, D0Z67_08960, ispD, ispF, ispE, D0Z67_00675, D0Z67_18665, ispH, D0Z67_19535, D0Z67_19540, D0Z67_19650, D0Z67_19655, D0Z67_19665, D0Z67_19670, D0Z67_24855, dxs, ispG, dxs-2, D0Z67_23170, D0Z67_16900, ispG-2, dxr, idi, hpnH, D0Z67_24825, shc, D0Z67_24815, D0Z67_24810, hpnD, hpnC, D0Z67_24785, D0Z67_24780, D0Z67_24775, D0Z67_24770
Isoprenoid biosynthetic process, and Glycerol dehydrogenase: D0Z67_28165, D0Z67_08960, ispD, ispF, ispE, D0Z67_00675, D0Z67_18665, ispH, D0Z67_24855, dxs, ispG, dxs-2, D0Z67_16900, ispG-2, dxr, idi, hpnH, D0Z67_24825, shc, D0Z67_24815, D0Z67_24810, hpnD, hpnC, D0Z67_24785, D0Z67_24780, D0Z67_24775, D0Z67_24770
Isoprene biosynthesis, and Polyprenol metabolic process: D0Z67_28165, D0Z67_08960, ispD, ispF, ispE, D0Z67_00675, D0Z67_18665, ispH, dxs, ispG, dxs-2, D0Z67_16900, ispG-2, dxr, idi
Isoprene biosynthesis: ispD, ispF, ispE, ispG, dxs-2, dxr
Polyprenol metabolic process, and Polyprenyl synthetase: D0Z67_28165, D0Z67_08960, D0Z67_00675, D0Z67_18665, D0Z67_16900, idi
Mixed, incl. Carotenoid biosynthetic process, and Glycerol dehydrogenase: D0Z67_24855, hpnH, D0Z67_24825, shc, D0Z67_24815, D0Z67_24810, hpnD, hpnC, D0Z67_24785, D0Z67_24780, D0Z67_24775, D0Z67_24770
Mixed, incl. Carotenoid biosynthetic process, and Geranylgeranyl diphosphate metabolic process: hpnH, D0Z67_24825, shc, D0Z67_24815, D0Z67_24810, hpnD, hpnC
Terpene cyclase-like 2, and Terpene synthase activity: D0Z67_19535, D0Z67_19540, D0Z67_19665, D0Z67_19670, D0Z67_23170
Starch and sucrose metabolism, and Amino acid/polyamine transporter I: D0Z67_15200, D0Z67_13745, D0Z67_27900, D0Z67_27905, D0Z67_27910, D0Z67_27915, D0Z67_27920, D0Z67_27925, D0Z67_27930, D0Z67_27945, D0Z67_28590, D0Z67_28600, D0Z67_28605, D0Z67_28610, D0Z67_28735, D0Z67_28740, D0Z67_28950, D0Z67_08875, D0Z67_08870, D0Z67_08375, D0Z67_07965, D0Z67_07960, pulA, D0Z67_07515, D0Z67_04090, D0Z67_03950, D0Z67_13320, otsB, D0Z67_12965, glgB, D0Z67_00530, treS, glgB-2, D0Z67_20360, treS-2, glgC, glgA, treZ, treY, glgX, glgE, GCA_000725795_03491, D0Z67_20375, glgX-2, D0Z67_03625, malQ, D0Z67_06610, glgE-2, glgX-3, D0Z67_22485, D0Z67_22480, D0Z67_22475, D0Z67_24490, D0Z67_24530, D0Z67_24535, D0Z67_24540
Glycosyl hydrolase, family 13, catalytic domain, and Starch and sucrose metabolism: D0Z67_15200, D0Z67_13745, D0Z67_27945, D0Z67_28590, D0Z67_28600, D0Z67_28605, D0Z67_28610, D0Z67_28735, D0Z67_28740, D0Z67_28950, D0Z67_08875, D0Z67_08870, D0Z67_07965, D0Z67_07960, pulA, D0Z67_07515, D0Z67_04090, D0Z67_03950, D0Z67_13320, otsB, D0Z67_12965, glgB, D0Z67_00530, treS, glgB-2, D0Z67_20360, treS-2, glgC, glgA, treZ, treY, glgX, glgE, GCA_000725795_03491, D0Z67_20375, glgX-2, malQ, D0Z67_06610, glgE-2, glgX-3, D0Z67_22485, D0Z67_22480, D0Z67_22475, D0Z67_24490, D0Z67_24530, D0Z67_24535, D0Z67_24540
Glycosyl hydrolase, family 13, catalytic domain, and Starch and sucrose metabolism: D0Z67_15200, D0Z67_13745, D0Z67_27945, D0Z67_28590, D0Z67_28600, D0Z67_28605, D0Z67_28610, D0Z67_28950, D0Z67_08875, D0Z67_08870, D0Z67_07965, D0Z67_07960, pulA, D0Z67_07515, D0Z67_04090, D0Z67_03950, D0Z67_13320, otsB, D0Z67_12965, glgB, D0Z67_00530, treS, glgB-2, D0Z67_20360, treS-2, glgC, glgA, treZ, treY, glgX, glgE, GCA_000725795_03491, D0Z67_20375, glgX-2, malQ, D0Z67_06610, glgE-2, glgX-3, D0Z67_22485, D0Z67_22480, D0Z67_22475, D0Z67_24490
Mixed, incl. Glycosyl hydrolase, family 13, catalytic domain, and Trehalose metabolic process: D0Z67_15200, D0Z67_13745, D0Z67_27945, D0Z67_28590, D0Z67_28950, D0Z67_08875, D0Z67_08870, D0Z67_07965, D0Z67_07960, pulA, D0Z67_04090, D0Z67_03950, D0Z67_13320, otsB, D0Z67_12965, glgB, D0Z67_00530, treS, glgB-2, D0Z67_20360, treS-2, glgC, glgA, treZ, treY, glgX, glgE, GCA_000725795_03491, D0Z67_20375, glgX-2, malQ, D0Z67_06610, glgE-2, glgX-3, D0Z67_24490
Glycosyl hydrolase, family 13, catalytic domain, and Trehalose metabolic process: D0Z67_15200, D0Z67_27945, D0Z67_28590, D0Z67_08875, D0Z67_08870, D0Z67_07960, pulA, D0Z67_13320, otsB, D0Z67_12965, glgB, D0Z67_00530, treS, glgB-2, D0Z67_20360, treS-2, glgC, glgA, treZ, treY, glgX, glgE, GCA_000725795_03491, D0Z67_20375, glgX-2, malQ, glgE-2, glgX-3
Glycosyl hydrolase, family 13, catalytic domain, and Glucosamine kinase activity: D0Z67_15200, D0Z67_28590, D0Z67_07960, pulA, glgB, D0Z67_00530, treS, glgB-2, D0Z67_20360, treS-2, glgC, glgA, treZ, treY, glgX, glgE, GCA_000725795_03491, D0Z67_20375, glgX-2, malQ, glgE-2, glgX-3
Glycosyl hydrolase, family 13, catalytic domain, and Glucan biosynthetic process: D0Z67_28590, glgB, treS, D0Z67_20360, glgC, glgA, treZ, treY, glgX, glgE, GCA_000725795_03491, D0Z67_20375, malQ, glgE-2, glgX-3
Alpha amylase, catalytic domain, and Glucosamine kinase activity: glgB, treS, D0Z67_20360, treZ, treY, malQ, glgE-2, glgX-3
Glycogen metabolic process, and Alpha-D-phosphohexomutase, conserved site: D0Z67_28590, glgC, glgA, glgX, D0Z67_20375
Alpha-amylase/branching enzyme, C-terminal all beta, and Oligo-1,6-glucosidase, domain 2: D0Z67_15200, D0Z67_07960, pulA, D0Z67_00530, glgB-2, treS-2, glgX-2
Mixed, incl. Alpha-amylase domain, and Glycosyl hydrolase, five-bladed beta-propellor domain superfamily: D0Z67_28950, D0Z67_07965, D0Z67_04090, D0Z67_03950, D0Z67_06610, D0Z67_24490
Phosphoglycolate phosphatase-like, domain 2, and Phosphoribulokinase/uridine kinase: D0Z67_27920, D0Z67_27925, D0Z67_27930, D0Z67_08375, D0Z67_03625
Mixed, incl. Bacterial regulatory protein, Fis family, and GH15-like domain: D0Z67_20700, D0Z67_06095, D0Z67_06090, D0Z67_06080, D0Z67_05765, D0Z67_05770, D0Z67_05775
Mixed, incl. PFTB repeat, and Glycosyltransferase Family 4: D0Z67_08295, D0Z67_08290, D0Z67_08285, D0Z67_08280, D0Z67_08275
Mixed, incl. RNA helicase activity, and S1 domain: hrpA, D0Z67_13750, D0Z67_13730, D0Z67_13705, D0Z67_28200, D0Z67_04910, D0Z67_04655, D0Z67_04425, D0Z67_04005, D0Z67_13495, D0Z67_00945, nnrE, D0Z67_19220, D0Z67_22690, D0Z67_22975, D0Z67_03010, D0Z67_03330, D0Z67_09415, D0Z67_23330, rph, D0Z67_06805, hrpB, D0Z67_05755, pyrG, pnp, obgE, rsfS, D0Z67_07190
Mixed, incl. RNA helicase activity, and S1 domain: hrpA, D0Z67_13750, D0Z67_13730, D0Z67_13705, D0Z67_28200, D0Z67_04425, D0Z67_04005, D0Z67_13495, D0Z67_00945, nnrE, D0Z67_19220, D0Z67_22975, D0Z67_03010, D0Z67_03330, D0Z67_09415, D0Z67_23330, rph, D0Z67_06805, hrpB, D0Z67_05755, pyrG, pnp
Mixed, incl. Reductive iron assimilation, and Acetyltransferase (GNAT) family: D0Z67_26145, D0Z67_26140, D0Z67_26135, D0Z67_26110, GCA_000725795_03089
Mixed, incl. RNA helicase activity, and Helicase-associated domain: hrpA, D0Z67_13750, D0Z67_13705, D0Z67_28200, D0Z67_04425, D0Z67_04005, D0Z67_00945, D0Z67_19220, D0Z67_22975, D0Z67_23330, rph, D0Z67_06805, hrpB
Glycerophospholipid metabolism, and Alditol metabolic process: D0Z67_14195, D0Z67_13670, D0Z67_28250, D0Z67_28255, D0Z67_28260, D0Z67_28265, D0Z67_28270, D0Z67_28275, D0Z67_28280, D0Z67_07465, D0Z67_05245, D0Z67_05235, glpK, D0Z67_05225, D0Z67_05220, D0Z67_05210, D0Z67_04725, D0Z67_04720, D0Z67_04715, D0Z67_04710, D0Z67_04030, D0Z67_12165, D0Z67_02330, D0Z67_02310, D0Z67_01475, dhaL, dhaK, D0Z67_17565, D0Z67_25650, D0Z67_22805, D0Z67_22860, D0Z67_22865, D0Z67_22870, D0Z67_20905, gpsA, D0Z67_03230, D0Z67_03550, D0Z67_03825, D0Z67_06665, D0Z67_06820, D0Z67_06825, pgsA, D0Z67_05665, D0Z67_05675, D0Z67_05680, D0Z67_05690, D0Z67_00195, pssA, psd, D0Z67_21205, D0Z67_21310
Glycerophospholipid metabolism, and Alditol metabolic process: D0Z67_14195, D0Z67_13670, D0Z67_07465, D0Z67_05245, D0Z67_05235, glpK, D0Z67_05225, D0Z67_05220, D0Z67_05210, D0Z67_04725, D0Z67_04720, D0Z67_04715, D0Z67_04710, D0Z67_04030, D0Z67_12165, D0Z67_02330, D0Z67_02310, D0Z67_01475, dhaL, dhaK, D0Z67_17565, D0Z67_25650, D0Z67_22805, D0Z67_22860, D0Z67_22865, D0Z67_22870, D0Z67_20905, gpsA, D0Z67_03230, D0Z67_03550, D0Z67_03825, D0Z67_06665, D0Z67_06820, D0Z67_06825, pgsA, D0Z67_05690, D0Z67_00195, pssA, psd, D0Z67_21205, D0Z67_21310
Glycerophospholipid metabolic process, and CDP-alcohol phosphatidyltransferase: D0Z67_07465, D0Z67_04725, D0Z67_12165, D0Z67_02310, D0Z67_25650, D0Z67_22805, D0Z67_22860, D0Z67_22865, D0Z67_22870, D0Z67_20905, gpsA, D0Z67_03230, D0Z67_03550, D0Z67_03825, D0Z67_06820, D0Z67_06825, pgsA, D0Z67_05690, D0Z67_00195, pssA, psd, D0Z67_21205
Glycerophospholipid metabolic process, and CDP-diacylglycerol--glycerol-3-phosphate 3-phosphatidyltransferase: D0Z67_07465, D0Z67_04725, D0Z67_12165, D0Z67_02310, D0Z67_20905, gpsA, D0Z67_03230, D0Z67_03825, pgsA, D0Z67_05690, pssA, psd, D0Z67_21205
Phosphatidic acid metabolic process: D0Z67_07465, D0Z67_04725, D0Z67_20905, gpsA, D0Z67_05690
3-5 exonuclease activity, and Helicase-associated domain: D0Z67_19220, D0Z67_22975, rph, D0Z67_06805, hrpB
Phospholipid metabolism, and CDP-diacylglycerol metabolic process: D0Z67_03825, pgsA, pssA, psd, D0Z67_21205
Mixed, incl. Phospholipase C activity, and Ether lipid metabolism: D0Z67_25650, D0Z67_22805, D0Z67_03550, D0Z67_06820, D0Z67_06825, D0Z67_00195
Mixed, incl. Glycerophosphodiester phosphodiesterase domain, and Alditol metabolic process: D0Z67_14195, D0Z67_13670, D0Z67_05245, D0Z67_05235, glpK, D0Z67_05225, D0Z67_05220, D0Z67_05210, D0Z67_04720, D0Z67_04715, D0Z67_04710, D0Z67_04030, D0Z67_02330, D0Z67_01475, dhaL, dhaK, D0Z67_17565, D0Z67_06665, D0Z67_21310
Glycerophosphodiester phosphodiesterase domain, and Oxidoreductase activity, acting on the CH-OH group of donors, quinone or similar compound as acceptor: D0Z67_14195, D0Z67_13670, D0Z67_05235, glpK, D0Z67_05225, D0Z67_04030, D0Z67_02330, D0Z67_01475, dhaL, dhaK, D0Z67_17565, D0Z67_06665, D0Z67_21310
Oxidoreductase activity, acting on the CH-OH group of donors, quinone or similar compound as acceptor, and Glycerone kinase activity: D0Z67_13670, D0Z67_05235, glpK, D0Z67_05225, D0Z67_01475, dhaL, dhaK, D0Z67_17565
Glycerophosphodiester phosphodiesterase domain: D0Z67_14195, D0Z67_04030, D0Z67_02330, D0Z67_06665, D0Z67_21310
Mixed, incl. Ether lipid metabolism, and YegS/DAGK, C-terminal domain: D0Z67_28250, D0Z67_28255, D0Z67_28260, D0Z67_28265, D0Z67_28270, D0Z67_28275, D0Z67_28280, D0Z67_05665, D0Z67_05675, D0Z67_05680
